Organism: Convivina intestini. Proteins placed by automatic annotation (unreviewed entries).

Other members. Genes: C7384_10217 (A0A2U1DC06)

Pathway: L-methionine biosynthesis via salvage pathway (amino-acid biosynthesis) in Convivina intestini.
